Organism: Halopseudomonas salegens. Proteins placed by automatic annotation (unreviewed entries).

Sub-pathway: AMP from ADP
Step 1 of 1: adenylate kinase (EC 2.7.4.3). Genes: adk (SAMN05216210_0655, A0A1H2EG07)
  AMP + ATP = 2 ADP [RHEA:12973]

Sub-pathway: AMP from adenine
Step 1 of 1: adenine phosphoribosyltransferase (EC 2.4.2.7). Genes: apt (SAMN05216210_1832, A0A1H2FVL6)
  AMP + diphosphate = 5-phospho-alpha-D-ribose 1-diphosphate + adenine [RHEA:16609]

Pathway: AMP biosynthesis via salvage pathway (purine metabolism) in Halopseudomonas salegens.
